One subsystem of AGORA2 Lactobacillus farciminis KCTC 3681 DSM 20184, a genome-scale metabolic model of Lactobacillus farciminis KCTC 3681 DSM 20184, version 2.01: 3 reactions and 7 genes.
Reactions are grouped by the subsystem they have in other AGORA2 strains.

1. Acetoacetyl Coenzyme A:Acetate Coa-Transferase, EC 6.2.1.16
   Acetoacetate + ATP + CoA → Acetoacetyl-CoA + AMP + Diphosphate  (cytoplasm)
   Genes: unknown gene and (FC68_RS11365 or FC68_RS07500 or FC68_RS11330)

2. Phosphate acetyltransferase, EC 2.3.1.8
   phosphate + Propanoyl-CoA → CoA + Propanoyl phosphate  (cytoplasm)
   Genes: FC68_RS09495

3. Propionate kinase, EC 2.7.2.1
   ADP + Propanoyl phosphate ⇌ ATP + Propionate  (cytoplasm)
   Genes: FC68_RS06270 or FC68_RS09610 or FC68_RS06345

Subsystem: Propanoate metabolism